Pectin degradation in Mycena indigotica

Class: Glycan metabolism. Proteins placed by automatic annotation (unreviewed entries).

Sub-pathway: 2-dehydro-3-deoxy-D-gluconate from pectin
Step 1 of 5: pectinesterase (EC 3.1.1.11). Genes: MIND_00803900 (A0A8H6SHR6), MIND_00122200 (A0A8H6THX5)
  [(1->4)-alpha-D-galacturonosyl methyl ester](n) + n H2O = [(1->4)-alpha-D-galacturonosyl](n) + n methanol + n H(+) [RHEA:22380]

Not placed at a step:
Other members. Genes: MIND_01164400 (A0A8H6S6E8), MIND_00321500 (A0A8H6T409), MIND_00894600 (A0A8H6VZH4)
